RNA Polymerase II Pre-transcription Events

Organism: Bos taurus
Source: Reactome R-BTA-674695

Inferred computationally, by protein orthology, from the curated human pathway; names of forms and residue numbers follow that pathway's proteins.

Parent pathway: RNA Polymerase II Transcription

PMID: 14969722

Steps, following the curated links (steps without a link are placed after those that make their inputs):

Step 1: 7-14 nt. Backtracking of Pol II complex on the template leading to elongation arrest
Equation: Processive elongation complex -> Processive elongation complex
Compartment: nucleoplasm
Where:
  Processive elongation complex = complex of E1BEB8, AFF4, EAF2, Elongating transcript in processive Pol II mediated elongation, MLLT1, RNA Polymerase II holoenzyme complex (hyperphosphorylated):TFIIF complex, TCEA1, A0A3Q1MWS0, Elongin Complex, NELF complex, NTP(4-), P-TEFb complex, MLLT3, EAF1, IWS1, A0A3Q1LLN3, PAF1C, DSIF complex, FACT complex
  RNA Polymerase II holoenzyme complex (hyperphosphorylated):TFIIF complex = complex of TFIIF, RNA Polymerase II holoenzyme complex (hyperphosphorylated)
  TFIIF = complex of GTF2F2, GTF2F1
  RNA Polymerase II holoenzyme complex (hyperphosphorylated) = complex of POLR2K, p-S2,S5(CTD)-POLR2A, POLR2I, POLR2E, POLR2B, POLR2G, POLR2F, POLR2D, POLR2C, POLR2L, POLR2J, POLR2H
  p-S2,S5(CTD)-POLR2A: with O-phospho-L-serine at 1843, O-phospho-L-serine at 1847, O-phospho-L-serine at 1850, O-phospho-L-serine at 1857, O-phospho-L-serine at 1861, O-phospho-L-serine at 1864, O-phospho-L-serine at 1868, O-phospho-L-serine at 1871, O-phospho-L-serine at 1875, O-phospho-L-serine at 1878, O-phospho-L-serine at 1882, O-phospho-L-serine at 1889, O-phospho-L-serine at 1892, O-phospho-L-serine at 1896, O-phospho-L-serine at 1899, O-phospho-L-serine at 1906, O-phospho-L-serine at 1910, O-phospho-L-serine at 1913, O-phospho-L-serine at 1917, O-phospho-L-serine at 1920, O-phospho-L-serine at 1924, O-phospho-L-serine at 1927, O-phospho-L-serine at 1931, O-phospho-L-serine at 1934
  Elongin Complex = complex of Ghost homologue of Elongin A, Elongin B:C complex
  Elongin B:C complex = complex of ELOC, TCEB2 (ELOB)
  NELF complex = complex of NELFA, NELFCD, NELFB, NELFE
  NTP(4-) = nucleoside 5'-triphoshate(4-)
  P-TEFb complex = complex of CDK9, CCNT1,CCNT2,CCNK
  CCNT1,CCNT2,CCNK = any of CCNK, CCNT1, CCNT2
  PAF1C = complex of Ghost homologue of RTF1, A0A3Q1LW99, SKIC8, CTR9, CDC73, PAF1
  DSIF complex = complex of phospho-SUPT5H, A0A3Q1N7E3
  phospho-SUPT5H: with phosphorylated residue
  FACT complex = complex of SUPT16H, SSRP1
PMID: 12676794
Follows, from another pathway: Addition of nucleotides leads to transcript elongation (in RNA Polymerase II Transcription Elongation)
Leads to: step 2, step 5

Step 2: TFIIS-mediated recovery of elongation from arrest
Equation: Processive elongation complex -> Processive elongation complex
Compartment: nucleoplasm
PMID: 12676794
Leads on, in another pathway, to: Pol II elongation complex moves on the template as transcript elongates (in RNA Polymerase II Transcription Elongation)

Step 3: 2-4 nt.backtracking of Pol II complex on the template leading to elongation pausing
Equation: Processive elongation complex -> Paused processive elongation complex
Compartment: nucleoplasm
Where:
  Paused processive elongation complex = complex of E1BEB8, AFF4, EAF2, Elongating transcript in processive Pol II mediated elongation, MLLT1, RNA Polymerase II holoenzyme complex (hyperphosphorylated):TFIIF complex, TCEA1, A0A3Q1MWS0, Elongin Complex, NELF complex, P-TEFb complex, MLLT3, EAF1, IWS1, A0A3Q1LLN3, PAF1C, DSIF complex, FACT complex
PMID: 12676794
Follows, from another pathway: Addition of nucleotides leads to transcript elongation (in RNA Polymerase II Transcription Elongation)
Leads to: step 4

Step 4: Resumption of elongation after recovery from pausing
Equation: Paused processive elongation complex -> Processive elongation complex
Compartment: nucleoplasm
PMID: 12676794
Leads on, in another pathway, to: Pol II elongation complex moves on the template as transcript elongates (in RNA Polymerase II Transcription Elongation)

Step 5: Abortive termination of elongation after arrest
Equation: Processive elongation complex -> Aborted elongation complex after arrest
Compartment: nucleoplasm
Where:
  Aborted elongation complex after arrest = complex of E1BEB8, TFIIF, AFF4, EAF2, Elongating transcript in processive Pol II mediated elongation, MLLT1, TCEA1, A0A3Q1MWS0, Elongin Complex, NELF complex, P-TEFb complex, MLLT3, EAF1, IWS1, A0A3Q1LLN3, PAF1C, RNA Polymerase II holoenzyme complex (hyperphosphorylated), DSIF complex, FACT complex
PMID: 12676794

Step 6: Abortive Initiation After Second Transition
Equation: pol II transcription complex containing 4-9 nucleotide long transcript -> template DNA:4-9 nucleotide transcript hybrid + TFIIH + TFIIE + RNA Polymerase II (unphosphorylated):TFIIF complex
Compartment: nucleoplasm
Where:
  pol II transcription complex containing 4-9 nucleotide long transcript = complex of template DNA:4-9 nucleotide transcript hybrid, TFIIH, TFIIE, RNA Polymerase II (unphosphorylated):TFIIF complex
  TFIIH = complex of ERCC2, GTF2H4, CAK, GTF2H5, GTF2H3, GTF2H2, ERCC3, GTF2H1
  CAK = complex of CCNH, MNAT1, CDK7
  TFIIE = complex of GTF2E1, GTF2E2
  RNA Polymerase II (unphosphorylated):TFIIF complex = complex of TFIIF, RNA Polymerase II holoenzyme complex (unphosphorylated)
  RNA Polymerase II holoenzyme complex (unphosphorylated) = complex of POLR2K, POLR2I, POLR2E, POLR2B, POLR2G, POLR2D, POLR2F, POLR2A, POLR2C, POLR2L, POLR2J, POLR2H
PMID: 1939271
Follows, from another pathway: Addition of Nucleotides 5 through 9 on the growing Transcript (in RNA Polymerase II Promoter Escape)

Step 7: Formation of P-TEFb complex
Equation: CDK9 + CCNT1,CCNT2,CCNK -> P-TEFb complex
Compartment: nucleoplasm
PMID: 11884399
Leads on, in another pathway, to: Hyperphosphorylation (Ser2) of RNA Pol II CTD by P-TEFb complex (in Formation of RNA Pol II elongation complex)

Step 8: Fall Back to Closed Pre-initiation Complex
Equation: pol II open pre-initiation complex -> pol II closed pre-initiation complex
Compartment: nucleoplasm
Where:
  pol II open pre-initiation complex = complex of TFIIH, TFIIE, GTF2B, TFIID, RNA Polymerase II (unphosphorylated):TFIIF complex, TFIIA, Open DNA -10 to +2 containing RNA Polymerase II promoter
  TFIID = complex of TAF4, A0A3Q1MA78, TAF5, TAF8, TAF9, TAF3, TAF11, TAF1,TAF1L, TAF9B, TAF15, TAF12, TAF10, TAF7,TAF7L, TAF4B, TAF2, F1MKV5, TAF6
  TAF1,TAF1L = any of A0A3Q1LZX3(1-1893), A0A3Q1LZX3(1-1826)
  TAF7,TAF7L = any of TAF7L
  TFIIA = complex of GTF2A1(275-376), GTF2A1(1-274), GTF2A2
  pol II closed pre-initiation complex = complex of pol II promoter:TFIID:TFIIA:TFIIB:Pol II:TFIIF complex, TFIIH, TFIIE
  pol II promoter:TFIID:TFIIA:TFIIB:Pol II:TFIIF complex = complex of pol II promoter:TFIID:TFIIA:TFIIB complex, RNA Polymerase II (unphosphorylated):TFIIF complex
  pol II promoter:TFIID:TFIIA:TFIIB complex = complex of pol II promoter:TFIID complex, GTF2B, TFIIA
  pol II promoter:TFIID complex = complex of DNA containing RNA Polymerase II promoter, TFIID
PMID: 2449431
Follows, from another pathway: RNA Polymerase II Promoter Opening: First Transition (in RNA Polymerase II Transcription Initiation And Promoter Clearance)

Step 9: Formation of FACT complex
Equation: SUPT16H + SSRP1 -> FACT complex
Compartment: nucleoplasm
PMID: 9489704, 8370526

Step 10: Formation of Elongin BC complex
Equation: ELOC + TCEB2 (ELOB) -> Elongin B:C complex
Compartment: nucleoplasm
PMID: 7660130, 7660129, 7660122

Step 11: Formation of DSIF complex
Equation: phospho-SUPT5H + A0A3Q1N7E3 -> DSIF complex
Compartment: nucleoplasm
PMID: 9450929
Leads on, in another pathway, to: DSIF complex binds to RNA Pol II (hypophosphorylated) (in Formation of the Early Elongation Complex)

Step 12: Abortive termination of early transcription elongation by DSIF:NELF
Equation: DSIF:NELF:early elongation complex -> DSIF:NELF:early elongation complex
Compartment: nucleoplasm
Where:
  DSIF:NELF:early elongation complex = complex of RNA Pol II (hypophosphorylated) complex bound to DSIF protein, NELF complex
  RNA Pol II (hypophosphorylated) complex bound to DSIF protein = complex of DSIF complex, RNA Pol II (hypophosphorylated):capped pre-mRNA complex
  RNA Pol II (hypophosphorylated):capped pre-mRNA complex = complex of A0A3Q1MWS0, Cap Binding Complex (CBC), capped pre-mRNA, RNA Polymerase II holoenzyme complex (hypophosphorylated):TFIIF complex
  Cap Binding Complex (CBC) = complex of NCBP1, NCBP2
  RNA Polymerase II holoenzyme complex (hypophosphorylated):TFIIF complex = complex of POLR2K, TFIIF, p-S5(CTD)-POLR2A, POLR2E, POLR2G, POLR2F, POLR2D, POLR2C, POLR2J, POLR2I, POLR2B, POLR2L, POLR2H
  p-S5(CTD)-POLR2A: with O-phospho-L-serine at 1843, O-phospho-L-serine at 1850, O-phospho-L-serine at 1857, O-phospho-L-serine at 1864, O-phospho-L-serine at 1871, O-phospho-L-serine at 1878, O-phospho-L-serine at 1892, O-phospho-L-serine at 1899, O-phospho-L-serine at 1906, O-phospho-L-serine at 1913, O-phospho-L-serine at 1920, O-phospho-L-serine at 1927, O-phospho-L-serine at 1934
PMID: 12676794, 10916156
Follows, from another pathway: Formation of DSIF:NELF:early elongation complex (in Formation of the Early Elongation Complex)

Step 13: Abortive initiation after formation of the first phosphodiester bond
Equation: pol II transcription complex -> TFIIH + TFIIE + template DNA with first transcript dinucleotide, opened to +8 position + GTF2B + TFIID + RNA Polymerase II (unphosphorylated):TFIIF complex + TFIIA
Compartment: nucleoplasm
Where:
  pol II transcription complex = complex of TFIIH, TFIIE, template DNA with first transcript dinucleotide, opened to +8 position, GTF2B, TFIID, RNA Polymerase II (unphosphorylated):TFIIF complex, TFIIA
PMID: 1939271
Follows, from another pathway: Newly Formed Phosphodiester Bond Stabilized and PPi Released (in RNA Polymerase II Transcription Initiation)

Step 14: Abortive Initiation Before Second Transition
Equation: Pol II Promoter Escape Complex -> TFIIH + TFIIE + GTF2B + TFIID + RNA Polymerase II (unphosphorylated):TFIIF complex + TFIIA + DNA containing Pol II promoter with transcript with 2 or 3 nucleotides
Compartment: nucleoplasm
Where:
  Pol II Promoter Escape Complex = complex of TFIIH, TFIIE, GTF2B, TFIID, RNA Polymerase II (unphosphorylated):TFIIF complex, TFIIA, DNA containing Pol II promoter with transcript with 2 or 3 nucleotides
PMID: 1939271
Follows, from another pathway: Addition of the third nucleotide on the nascent transcript (in RNA Polymerase II Promoter Escape); Addition of the fourth nucleotide on the Nascent Transcript: Second Transition (in RNA Polymerase II Promoter Escape)

Step 15: Formation of NELF complex
Equation: NELFA + NELFCD + NELFB + NELFE -> NELF complex
Compartment: nucleoplasm
PMID: 10199401
Leads on, in another pathway, to: Formation of DSIF:NELF:early elongation complex (in Formation of the Early Elongation Complex)

Genes (77): A0A3Q1LLN3, A0A3Q1LW99, A0A3Q1LZX3, A0A3Q1MA78, A0A3Q1MWS0, A0A3Q1N7E3, AFF4, CCNH, CCNK, CCNT1, CCNT2, CDC73, CDK7, CDK9, CTR9, E1BEB8, EAF1, EAF2, ELOB, ELOC, ERCC2, ERCC3, F1MKV5, GTF2A1, GTF2A2, GTF2B, GTF2E1, GTF2E2, GTF2F1, GTF2F2, GTF2H1, GTF2H2, GTF2H3, GTF2H4, GTF2H5, IWS1, MLLT1, MLLT3, MNAT1, NCBP1, NCBP2, NELFA, NELFB, NELFCD, NELFE, PAF1, POLR2A, POLR2B, POLR2C, POLR2D, POLR2E, POLR2F, POLR2G, POLR2H, POLR2I, POLR2J, POLR2K, POLR2L, SKIC8, SSRP1, SUPT16H, SUPT5H, TAF10, TAF11, TAF12, TAF15, TAF2, TAF3, TAF4, TAF4B, TAF5, TAF6, TAF7L, TAF8, TAF9, TAF9B, TCEA1